Organism: Oryza sativa Japonica Group
Source: MapMan bin assignment (MapMan store resource 541)

Genes assigned to this bin (2):
- LOC4336661 (protein S-acyltransferase 10)
- LOC4352214 (protein S-acyltransferase 10)

MapMan bin: Protein modification > lipidation > Cys-linked S-acylation > protein S-acyltransferase (PAT10)
Identifier: 18.3.3.4
Parent bin: Protein modification > lipidation > Cys-linked S-acylation
